One subsystem of Path2Models BMID000000142417, a genome-scale metabolic model of Eremothecium cymbalariae (strain CBS 270.75 / DBVPG 7215 / KCTC 17166 / NRRL Y-17582): 16 reactions and 12 genes.
The model assigns no subsystems; reactions are grouped by the KEGG pathway of their KEGG reaction, so a group may be only a fragment of its pathway. Arrows are two-way because the pipeline did not curate directions.

1. pyruvate:pyruvate acetaldehydetransferase (decarboxylating), EC 2.2.1.6, 4.1.3.18
   H(+) + 2 pyruvate ⇌ CO(2) + 2-acetyllactate  (intracellular)
   Genes: ILV6 [Ecym_1305] or ILV2 [Ecym_6107]

2. 2,3-Dihydroxy-3-methylbutanoate:NADP+ oxidoreductase (isomerizing), EC 1.1.1.86
   H(+) + 2-acetyllactate + NADPH ⇌ NADP(+) + 2,3-dihydroxy-3-methylbutanoate  (intracellular)
   Genes: ILV5 [Ecym_6138]

3. 2,3-Dihydroxy-3-methylbutanoate hydro-lyase, EC 4.2.1.9
   2,3-dihydroxy-3-methylbutanoate ⇌ H2O + 3-methyl-2-oxobutanoate  (intracellular)
   Genes: ILV3 [Ecym_7374]

4. L-Valine:2-oxoglutarate aminotransferase, EC 2.6.1.42, 2.6.1.6
   3-methyl-2-oxobutanoate + L-glutamate ⇌ L-valine zwitterion + 2-oxoglutarate  (intracellular)
   Genes: Ecym_7478

5. 5,10-Methylenetetrahydrofolate:3-methyl-2-oxobutanoate hydroxymethyltransferase, EC 2.1.2.11
   (6R)-5,10-methylenetetrahydrofolate + H2O + 3-methyl-2-oxobutanoate ⇌ (6S)-5,6,7,8-tetrahydrofolate + 2-dehydropantoate  (intracellular)
   Genes: ECM31 [Ecym_7075]

6. ATP:dephospho-CoA 3'-phosphotransferase, EC 2.7.1.24
   H(+) + CoA + ADP ⇌ ATP + 3'-dephospho-CoA(2-)  (intracellular)
   Genes: CAB5 [Ecym_4163]

7. ATP:pantetheine-4'-phosphate adenylyltransferase, EC 2.7.7.3
   H(+) + ATP + D-pantetheine 4'-phosphate ⇌ diphosphate(3-) + 3'-dephospho-CoA(2-)  (intracellular)
   Genes: CAB4 [Ecym_5670]

8. Dephospho-CoA nucleotidohydrolase, EC 3.6.1.9
   H2O + 3'-dephospho-CoA(2-) ⇌ 2 H(+) + AMP + D-pantetheine 4'-phosphate  (intracellular)
   Genes: CAB4 [Ecym_5670]

9. ATP:pantothenate 4'-phosphotransferase, EC 2.7.1.33, 2.7.1.34
   H(+) + D-pantetheine 4'-phosphate + ADP ⇌ pantetheine + ATP  (intracellular)
   Genes: CAB1 [Ecym_1024]

10. (R)-Pantoate:beta-alanine ligase (AMP-forming), EC 6.3.2.1
   H(+) + diphosphate(3-) + AMP + (R)-pantothenate ⇌ beta-alanine zwitterion + ATP + (R)-pantoate  (intracellular)
   Genes: PAN6 [Ecym_4023]

11. Pantothenate amidohydrolase, EC 3.5.1.22
   H2O + (R)-pantothenate ⇌ beta-alanine zwitterion + (R)-pantoate  (intracellular)
   Genes: PAN6 [Ecym_4023]

12. (R)-4'-Phosphopantothenate:L-cysteine ligase, EC 6.3.2.5
   H(+) + diphosphate(3-) + AMP + N-[(R)-4-phosphonatopantothenoyl]-L-cysteinate ⇌ ATP + (R)-4'-phosphopantothenate + L-cysteine zwitterion  (intracellular)
   Genes: CAB2 [Ecym_3343]

13. (R)-4'-Phosphopantothenate:L-cysteine ligase, EC 6.3.2.5
   (R)-4'-phosphopantothenate + L-cysteine zwitterion + CTP(3-) ⇌ H(+) + diphosphate(3-) + CMP + N-[(R)-4-phosphonatopantothenoyl]-L-cysteinate  (intracellular)
   Genes: CAB2 [Ecym_3343]

14. ATP:pantothenate 4'-phosphotransferase, EC 2.7.1.33
   H(+) + N-[(R)-4-phosphonatopantothenoyl]-L-cysteinate + ADP ⇌ ATP + N-[(R)-pantothenoyl]-L-cysteinate  (intracellular)
   Genes: CAB1 [Ecym_1024]

15. ATP:pantothenate 4'-phosphotransferase, EC 2.7.1.33
   H(+) + (R)-4'-phosphopantothenate + ADP ⇌ ATP + (R)-pantothenate  (intracellular)
   Genes: CAB1 [Ecym_1024]

16. CoA:apo-[acyl-carrier-protein] pantetheinephosphotransferase, EC 2.7.8.-, 2.7.8.7
   CoA + apo-[acyl-carrier protein] ⇌ adenosine 3',5'-bisphosphate + holo-[acyl-carrier protein]  (intracellular)
   Genes: LYS5 [Ecym_3352]

Genes: Ecym_7478, ILV3, ILV6, ILV2, PAN6, CAB5, CAB1, CAB2, ECM31, ILV5, CAB4, LYS5

Subsystem: Pantothenate and CoA biosynthesis